A KEGG organism pathway
Organism: Pseudomonas asturiensis (Prokaryotes > Bacteria > other Gammaproteobacteria > Pseudomonas)
Derived from the reference map by orthology, which does not show that the pathway is active here.

Reactions
* 1D-myo-Inositol 3-phosphate => myo-Inositol. 1D-myo-Inositol 3-phosphate + H2O <=> myo-Inositol + Orthophosphate (R01187, EC 3.1.3.25). Catalysed by myo-inositol-1(or 4)-monophosphatase: N015_06740.
* Inositol 1-phosphate => myo-Inositol. Inositol 1-phosphate + H2O <=> myo-Inositol + Orthophosphate (R01185, EC 3.1.3.25). Catalysed by myo-inositol-1(or 4)-monophosphatase: N015_06740.
* myo-Inositol <=> 2,4,6/3,5-Pentahydroxycyclohexanone. myo-Inositol + NAD+ <=> 2,4,6/3,5-Pentahydroxycyclohexanone + NADH + H+ (R01183, EC 1.1.1.18). Catalysed by myo-inositol 2-dehydrogenase / D-chiro-inositol 1-dehydrogenase: N015_10720.
* 2,4,6/3,5-Pentahydroxycyclohexanone <=> 3D-3,5/4-Trihydroxycyclohexane-1,2-dione. 2,4,6/3,5-Pentahydroxycyclohexanone <=> 3D-3,5/4-Trihydroxycyclohexane-1,2-dione + H2O (R02782, EC 4.2.1.44). Catalysed by inosose dehydratase: iolE (N015_10695).
* 3D-3,5/4-Trihydroxycyclohexane-1,2-dione => 5-Deoxy-D-glucuronate. 3D-3,5/4-Trihydroxycyclohexane-1,2-dione + H2O <=> 5-Deoxy-D-glucuronate (R08603, EC 3.7.1.22). Catalysed by 3D-(3,5/4)-trihydroxycyclohexane-1,2-dione acylhydrolase (decyclizing): iolD (N015_10715).
* 5-Deoxy-D-glucuronate <=> 2-Deoxy-5-keto-D-gluconic acid (R08503, EC 5.3.1.30). Catalysed by 5-deoxy-glucuronate isomerase: iolB (N015_10700).
* 2-Deoxy-5-keto-D-gluconic acid => 2-Deoxy-5-keto-D-gluconic acid 6-phosphate. 2-Deoxy-5-keto-D-gluconic acid + ATP <=> 2-Deoxy-5-keto-D-gluconic acid 6-phosphate + ADP (R05661, EC 2.7.1.92). Catalysed by 5-dehydro-2-deoxygluconokinase: iolC (N015_10690).
* 3-Oxopropanoate => Acetyl-CoA. 3-Oxopropanoate + CoA + NAD+ <=> Acetyl-CoA + CO2 + NADH + H+ (R00705, EC 1.2.1.18, 1.2.1.27). Catalysed by malonate-semialdehyde dehydrogenase (acetylating) / methylmalonate-semialdehyde dehydrogenase: mmsA (N015_04175), mmsA (N015_04255), mmsA (N015_10705).
* 3-Oxopropanoate => Acetyl-CoA. 3-Oxopropanoate + CoA + NADP+ <=> Acetyl-CoA + CO2 + NADPH + H+ (R00706, EC 1.2.1.18). Catalysed by malonate-semialdehyde dehydrogenase (acetylating) / methylmalonate-semialdehyde dehydrogenase: mmsA.
* Glycerone phosphate => D-Glyceraldehyde 3-phosphate. D-Glyceraldehyde 3-phosphate <=> Glycerone phosphate (R01015, EC 5.3.1.1). Catalysed by triosephosphate isomerase (TIM): N015_04940.
* myo-Inositol 4-phosphate => myo-Inositol. myo-Inositol 4-phosphate + H2O <=> myo-Inositol + Orthophosphate (R01186, EC 3.1.3.25). Catalysed by myo-inositol-1(or 4)-monophosphatase: N015_06740.
* Phytic acid => D-myo-Inositol 1,2,4,5,6-pentakisphosphate. Phytic acid + H2O <=> D-myo-Inositol 1,2,4,5,6-pentakisphosphate + Orthophosphate (R03371, EC 3.1.3.8). Catalysed by 3-phytase: N015_11890.
* 1D-chiro-Inositol <=> 1-Keto-D-chiro-inositol. 1D-chiro-Inositol + NAD+ <=> 1-Keto-D-chiro-inositol + NADH + H+ (R09951, EC 1.1.1.369). Catalysed by myo-inositol 2-dehydrogenase / D-chiro-inositol 1-dehydrogenase: N015_10720.
* 1-Keto-D-chiro-inositol <=> 2,4,6/3,5-Pentahydroxycyclohexanone (R09952, EC 5.3.99.11). Catalysed by 2-keto-myo-inositol isomerase: N015_10710.

The pathway described above: Inositol phosphate metabolism - Pseudomonas asturiensis
KEGG pathway past00562
Class: Metabolism > Carbohydrate metabolism
